Organism: Glycine max
Source: PlantRegMap (part 5 of 5)
Method: promoter scan with the factor's binding motif, no further support

Genes with the motif in their promoter, continued:
Glyma.17G081700, Glyma.17G084200, Glyma.17G084500, Glyma.17G085200, Glyma.17G086100, Glyma.17G087400, Glyma.17G088300, Glyma.17G089500, Glyma.17G089700, Glyma.17G090100, Glyma.17G090200, Glyma.17G090600, Glyma.17G092200, Glyma.17G092400, Glyma.17G092500, Glyma.17G093200, Glyma.17G093400, Glyma.17G093800, Glyma.17G093900, Glyma.17G094500, Glyma.17G095500, Glyma.17G096200, Glyma.17G096700, Glyma.17G097600, Glyma.17G098300,
Glyma.17G098900, Glyma.17G099700, Glyma.17G100600, Glyma.17G102600, Glyma.17G102800, Glyma.17G104900, Glyma.17G105100, Glyma.17G105500, Glyma.17G105600, Glyma.17G106600, Glyma.17G107900, Glyma.17G109000, Glyma.17G109100, Glyma.17G109900, Glyma.17G110200, Glyma.17G110600, Glyma.17G111000, Glyma.17G111200, Glyma.17G113200, Glyma.17G113300, Glyma.17G113900, Glyma.17G114700, Glyma.17G115000, Glyma.17G115700, Glyma.17G116400,
Glyma.17G116700, Glyma.17G116800, Glyma.17G117200, Glyma.17G117500, Glyma.17G117700, Glyma.17G117800, Glyma.17G118000, Glyma.17G119000, Glyma.17G119400, Glyma.17G119600, Glyma.17G119800, Glyma.17G120900, Glyma.17G121200, Glyma.17G121900, Glyma.17G122400, Glyma.17G122800, Glyma.17G123100, Glyma.17G123900, Glyma.17G126100, Glyma.17G127200, Glyma.17G128200, Glyma.17G128400, Glyma.17G130800, Glyma.17G131900, Glyma.17G132600,
Glyma.17G133500, Glyma.17G135400, Glyma.17G136100, Glyma.17G136200, Glyma.17G136300, Glyma.17G137700, Glyma.17G139100, Glyma.17G141000, Glyma.17G142100, Glyma.17G142700, Glyma.17G143300, Glyma.17G143900, Glyma.17G145300, Glyma.17G145500, Glyma.17G146000, Glyma.17G146500, Glyma.17G146600, Glyma.17G147000, Glyma.17G147300, Glyma.17G147400, Glyma.17G147700, Glyma.17G147900, Glyma.17G148400, Glyma.17G148500, Glyma.17G148600,
Glyma.17G148800, Glyma.17G149100, Glyma.17G150600, Glyma.17G151300, Glyma.17G152000, Glyma.17G152200, Glyma.17G152900, Glyma.17G153400, Glyma.17G153800, Glyma.17G154500, Glyma.17G154600, Glyma.17G156600, Glyma.17G156900, Glyma.17G157900, Glyma.17G158000, Glyma.17G159500, Glyma.17G160200, Glyma.17G160300, Glyma.17G160600, Glyma.17G161400, Glyma.17G161800, Glyma.17G162400, Glyma.17G163800, Glyma.17G164100, Glyma.17G165000,
Glyma.17G165700, Glyma.17G166400, Glyma.17G167500, Glyma.17G168100, Glyma.17G169500, Glyma.17G169700, Glyma.17G170000, Glyma.17G170300, Glyma.17G171600, Glyma.17G172100, Glyma.17G172200, Glyma.17G173300, Glyma.17G174000, Glyma.17G174400, Glyma.17G175000, Glyma.17G175900, Glyma.17G176300, Glyma.17G176500, Glyma.17G176600, Glyma.17G176700, Glyma.17G178700, Glyma.17G179500, Glyma.17G181900, Glyma.17G182700, Glyma.17G183300,
Glyma.17G183700, Glyma.17G184100, Glyma.17G184500, Glyma.17G185300, Glyma.17G186900, Glyma.17G187100, Glyma.17G187200, Glyma.17G187400, Glyma.17G187600, Glyma.17G188500, Glyma.17G189000, Glyma.17G190500, Glyma.17G191300, Glyma.17G191600, Glyma.17G191900, Glyma.17G192800, Glyma.17G193800, Glyma.17G195000, Glyma.17G195100, Glyma.17G196100, Glyma.17G196900, Glyma.17G197300, Glyma.17G197700, Glyma.17G202000, Glyma.17G202800,
Glyma.17G203800, Glyma.17G205600, Glyma.17G205700, Glyma.17G206300, Glyma.17G206600, Glyma.17G207600, Glyma.17G208200, Glyma.17G208300, Glyma.17G208800, Glyma.17G209300, Glyma.17G209800, Glyma.17G211500, Glyma.17G212600, Glyma.17G215300, Glyma.17G216800, Glyma.17G218000, Glyma.17G218100, Glyma.17G218200, Glyma.17G218700, Glyma.17G219000, Glyma.17G220000, Glyma.17G220700, Glyma.17G223500, Glyma.17G223600, Glyma.17G223900,
Glyma.17G224700, Glyma.17G225200, Glyma.17G225900, Glyma.17G226800, Glyma.17G227100, Glyma.17G227400, Glyma.17G227700, Glyma.17G228300, Glyma.17G228800, Glyma.17G228900, Glyma.17G229500, Glyma.17G230100, Glyma.17G231200, Glyma.17G231600, Glyma.17G232100, Glyma.17G232500, Glyma.17G234000, Glyma.17G234200, Glyma.17G235700, Glyma.17G236300, Glyma.17G236800, Glyma.17G236900, Glyma.17G237200, Glyma.17G237800, Glyma.17G239100,
Glyma.17G239400, Glyma.17G239500, Glyma.17G239600, Glyma.17G240800, Glyma.17G241300, Glyma.17G241600, Glyma.17G242100, Glyma.17G243600, Glyma.17G243700, Glyma.17G245600, Glyma.17G245700, Glyma.17G246100, Glyma.17G248700, Glyma.17G249000, Glyma.17G249100, Glyma.17G249700, Glyma.17G250000, Glyma.17G250100, Glyma.17G250800, Glyma.17G252700, Glyma.17G253200, Glyma.17G253700, Glyma.17G253900, Glyma.17G254100, Glyma.17G254700,
Glyma.17G255000, Glyma.17G256900, Glyma.17G257000, Glyma.17G258300, Glyma.17G258500, Glyma.17G259700, Glyma.17G260900, Glyma.17G261100, Glyma.17G261400, Glyma.17G261500, Glyma.17G261700, Glyma.17G261900, Glyma.17G262300, Glyma.17G262500, Glyma.17G262600, Glyma.18G000500, Glyma.18G001300, Glyma.18G001900, Glyma.18G002400, Glyma.18G003600, Glyma.18G005600, Glyma.18G006500, Glyma.18G007400, Glyma.18G007700, Glyma.18G008300,
Glyma.18G008400, Glyma.18G008500, Glyma.18G010100, Glyma.18G010400, Glyma.18G010600, Glyma.18G010800, Glyma.18G010900, Glyma.18G011300, Glyma.18G012100, Glyma.18G012500, Glyma.18G012600, Glyma.18G012800, Glyma.18G013500, Glyma.18G013700, Glyma.18G014000, Glyma.18G014200, Glyma.18G014300, Glyma.18G014400, Glyma.18G014800, Glyma.18G015500, Glyma.18G016400, Glyma.18G017100, Glyma.18G017200, Glyma.18G019000, Glyma.18G020800,
Glyma.18G021100, Glyma.18G021500, Glyma.18G021800, Glyma.18G021900, Glyma.18G023100, Glyma.18G023700, Glyma.18G023800, Glyma.18G024400, Glyma.18G025600, Glyma.18G025700, Glyma.18G026100, Glyma.18G026200, Glyma.18G028300, Glyma.18G028500, Glyma.18G029100, Glyma.18G029800, Glyma.18G029900, Glyma.18G031400, Glyma.18G032000, Glyma.18G032100, Glyma.18G033500, Glyma.18G033600, Glyma.18G034300, Glyma.18G035500, Glyma.18G035600,
Glyma.18G036300, Glyma.18G037900, Glyma.18G039000, Glyma.18G039900, Glyma.18G040400, Glyma.18G040900, Glyma.18G041000, Glyma.18G041100, Glyma.18G041200, Glyma.18G041400, Glyma.18G041500, Glyma.18G041800, Glyma.18G042200, Glyma.18G044500, Glyma.18G044600, Glyma.18G045000, Glyma.18G045800, Glyma.18G049200, Glyma.18G049300, Glyma.18G051100, Glyma.18G052800, Glyma.18G052900, Glyma.18G053100, Glyma.18G053400, Glyma.18G053500,
Glyma.18G054200, Glyma.18G054400, Glyma.18G056400, Glyma.18G058300, Glyma.18G058600, Glyma.18G060100, Glyma.18G061000, Glyma.18G061500, Glyma.18G062700, Glyma.18G062800, Glyma.18G065300, Glyma.18G065800, Glyma.18G066400, Glyma.18G067200, Glyma.18G067300, Glyma.18G067400, Glyma.18G068000, Glyma.18G068300, Glyma.18G069300, Glyma.18G069400, Glyma.18G069600, Glyma.18G070400, Glyma.18G071000, Glyma.18G071600, Glyma.18G072500,
Glyma.18G074300, Glyma.18G074700, Glyma.18G076500, Glyma.18G077900, Glyma.18G078000, Glyma.18G078100, Glyma.18G079400, Glyma.18G080900, Glyma.18G081500, Glyma.18G083300, Glyma.18G084500, Glyma.18G085100, Glyma.18G085200, Glyma.18G086000, Glyma.18G087200, Glyma.18G087300, Glyma.18G088800, Glyma.18G089400, Glyma.18G090300, Glyma.18G090500, Glyma.18G091200, Glyma.18G092700, Glyma.18G093000, Glyma.18G093200, Glyma.18G093300,
Glyma.18G093400, Glyma.18G094400, Glyma.18G095000, Glyma.18G096000, Glyma.18G096700, Glyma.18G099100, Glyma.18G099200, Glyma.18G099400, Glyma.18G100000, Glyma.18G101000, Glyma.18G102000, Glyma.18G102400, Glyma.18G103400, Glyma.18G104000, Glyma.18G104400, Glyma.18G104500, Glyma.18G105400, Glyma.18G105600, Glyma.18G106300, Glyma.18G107100, Glyma.18G107300, Glyma.18G107700, Glyma.18G109200, Glyma.18G109700, Glyma.18G110300,
Glyma.18G111400, Glyma.18G111600, Glyma.18G111900, Glyma.18G112000, Glyma.18G112800, Glyma.18G113800, Glyma.18G114100, Glyma.18G115300, Glyma.18G116300, Glyma.18G116400, Glyma.18G116600, Glyma.18G118100, Glyma.18G118700, Glyma.18G119000, Glyma.18G119500, Glyma.18G119700, Glyma.18G121500, Glyma.18G121600, Glyma.18G121800, Glyma.18G121900, Glyma.18G122900, Glyma.18G123000, Glyma.18G123100, Glyma.18G123600, Glyma.18G123800,
Glyma.18G125300, Glyma.18G126100, Glyma.18G128100, Glyma.18G128800, Glyma.18G129000, Glyma.18G129600, Glyma.18G129900, Glyma.18G130200, Glyma.18G130300, Glyma.18G130800, Glyma.18G131000, Glyma.18G131200, Glyma.18G131900, Glyma.18G132200, Glyma.18G132500, Glyma.18G133500, Glyma.18G133600, Glyma.18G133800, Glyma.18G134200, Glyma.18G135500, Glyma.18G135800, Glyma.18G137000, Glyma.18G138200, Glyma.18G138500, Glyma.18G139000,
Glyma.18G140200, Glyma.18G140300, Glyma.18G140500, Glyma.18G141000, Glyma.18G141400, Glyma.18G142000, Glyma.18G142900, Glyma.18G143500, Glyma.18G143600, Glyma.18G144100, Glyma.18G144500, Glyma.18G145300, Glyma.18G146500, Glyma.18G148000, Glyma.18G148100, Glyma.18G148500, Glyma.18G149600, Glyma.18G152300, Glyma.18G152400, Glyma.18G152500, Glyma.18G153200, Glyma.18G154800, Glyma.18G155700, Glyma.18G155900, Glyma.18G156100,
Glyma.18G156700, Glyma.18G159500, Glyma.18G160600, Glyma.18G160800, Glyma.18G160900, Glyma.18G161000, Glyma.18G161200, Glyma.18G161400, Glyma.18G161500, Glyma.18G162200, Glyma.18G162400, Glyma.18G162500, Glyma.18G162600, Glyma.18G163200, Glyma.18G164200, Glyma.18G164500, Glyma.18G164700, Glyma.18G164800, Glyma.18G167300, Glyma.18G167700, Glyma.18G167800, Glyma.18G168800, Glyma.18G168900, Glyma.18G170700, Glyma.18G171100,
Glyma.18G171300, Glyma.18G171700, Glyma.18G171900, Glyma.18G173200, Glyma.18G173300, Glyma.18G173500, Glyma.18G174400, Glyma.18G174600, Glyma.18G175400, Glyma.18G176000, Glyma.18G176300, Glyma.18G178200, Glyma.18G178400, Glyma.18G178500, Glyma.18G178600, Glyma.18G178900, Glyma.18G180300, Glyma.18G180500, Glyma.18G180800, Glyma.18G180900, Glyma.18G181700, Glyma.18G182500, Glyma.18G183900, Glyma.18G184500, Glyma.18G184700,
Glyma.18G185200, Glyma.18G185400, Glyma.18G185700, Glyma.18G186200, Glyma.18G186400, Glyma.18G186800, Glyma.18G187900, Glyma.18G188800, Glyma.18G189300, Glyma.18G189600, Glyma.18G189700, Glyma.18G190500, Glyma.18G190800, Glyma.18G190900, Glyma.18G191100, Glyma.18G191500, Glyma.18G192100, Glyma.18G192400, Glyma.18G193700, Glyma.18G194400, Glyma.18G197200, Glyma.18G197700, Glyma.18G197800, Glyma.18G200300, Glyma.18G200400,
Glyma.18G200600, Glyma.18G200700, Glyma.18G201300, Glyma.18G204300, Glyma.18G204400, Glyma.18G204500, Glyma.18G204600, Glyma.18G206100, Glyma.18G206300, Glyma.18G206500, Glyma.18G206700, Glyma.18G207400, Glyma.18G207900, Glyma.18G208000, Glyma.18G208700, Glyma.18G209200, Glyma.18G211000, Glyma.18G211500, Glyma.18G212800, Glyma.18G213000, Glyma.18G213100, Glyma.18G213500, Glyma.18G213600, Glyma.18G215300, Glyma.18G215700,
Glyma.18G216100, Glyma.18G216400, Glyma.18G216800, Glyma.18G217500, Glyma.18G217600, Glyma.18G218000, Glyma.18G218400, Glyma.18G219100, Glyma.18G220000, Glyma.18G220400, Glyma.18G220500, Glyma.18G222300, Glyma.18G222400, Glyma.18G223100, Glyma.18G223800, Glyma.18G224200, Glyma.18G224500, Glyma.18G224700, Glyma.18G225900, Glyma.18G226100, Glyma.18G226800, Glyma.18G227300, Glyma.18G227500, Glyma.18G228200, Glyma.18G228500,
Glyma.18G229300, Glyma.18G230400, Glyma.18G230800, Glyma.18G231300, Glyma.18G231600, Glyma.18G232100, Glyma.18G232300, Glyma.18G232500, Glyma.18G232700, Glyma.18G232800, Glyma.18G233100, Glyma.18G233600, Glyma.18G233700, Glyma.18G234100, Glyma.18G234200, Glyma.18G234600, Glyma.18G234700, Glyma.18G234900, Glyma.18G236000, Glyma.18G236900, Glyma.18G237800, Glyma.18G238000, Glyma.18G238700, Glyma.18G239100, Glyma.18G239200,
Glyma.18G239400, Glyma.18G239800, Glyma.18G240100, Glyma.18G240300, Glyma.18G240900, Glyma.18G241100, Glyma.18G241300, Glyma.18G242500, Glyma.18G243000, Glyma.18G243200, Glyma.18G243300, Glyma.18G244200, Glyma.18G244300, Glyma.18G244500, Glyma.18G244600, Glyma.18G245400, Glyma.18G245700, Glyma.18G247400, Glyma.18G247900, Glyma.18G248100, Glyma.18G249700, Glyma.18G249800, Glyma.18G251300, Glyma.18G255100, Glyma.18G255300,
Glyma.18G255800, Glyma.18G256200, Glyma.18G257700, Glyma.18G259400, Glyma.18G259700, Glyma.18G260500, Glyma.18G260700, Glyma.18G261100, Glyma.18G262700, Glyma.18G264400, Glyma.18G264700, Glyma.18G265200, Glyma.18G267000, Glyma.18G267200, Glyma.18G268200, Glyma.18G268800, Glyma.18G269900, Glyma.18G272100, Glyma.18G273000, Glyma.18G273100, Glyma.18G273600, Glyma.18G275000, Glyma.18G276500, Glyma.18G276600, Glyma.18G276900,
Glyma.18G277000, Glyma.18G277800, Glyma.18G278900, Glyma.18G280200, Glyma.18G280600, Glyma.18G280900, Glyma.18G281700, Glyma.18G283600, Glyma.18G283700, Glyma.18G285200, Glyma.18G285400, Glyma.18G286100, Glyma.18G286200, Glyma.18G287100, Glyma.18G288000, Glyma.18G288100, Glyma.18G289700, Glyma.18G290800, Glyma.18G291100, Glyma.18G291900, Glyma.18G292000, Glyma.18G293000, Glyma.18G293100, Glyma.18G293300, Glyma.18G294800,
Glyma.18G294900, Glyma.18G295600, Glyma.18G295900, Glyma.18G296200, Glyma.18G296300, Glyma.18G296700, Glyma.18G297100, Glyma.18G297200, Glyma.18G298500, Glyma.18G300600, Glyma.18G301000, Glyma.18G301400, Glyma.18G301500, Glyma.18G302000, Glyma.18G302200, Glyma.19G000400, Glyma.19G000500, Glyma.19G000700, Glyma.19G001000, Glyma.19G001300, Glyma.19G003100, Glyma.19G003200, Glyma.19G003900, Glyma.19G004900, Glyma.19G005000,
Glyma.19G005800, Glyma.19G006200, Glyma.19G006300, Glyma.19G006900, Glyma.19G009400, Glyma.19G010900, Glyma.19G011300, Glyma.19G011700, Glyma.19G011800, Glyma.19G013200, Glyma.19G014700, Glyma.19G016100, Glyma.19G016400, Glyma.19G017300, Glyma.19G018100, Glyma.19G018400, Glyma.19G018500, Glyma.19G019200, Glyma.19G019400, Glyma.19G019900, Glyma.19G020100, Glyma.19G021500, Glyma.19G022300, Glyma.19G024900, Glyma.19G025000,
Glyma.19G025400, Glyma.19G025500, Glyma.19G025900, Glyma.19G026200, Glyma.19G026400, Glyma.19G026800, Glyma.19G027700, Glyma.19G028000, Glyma.19G028200, Glyma.19G029500, Glyma.19G029700, Glyma.19G030700, Glyma.19G030900, Glyma.19G031100, Glyma.19G032000, Glyma.19G032200, Glyma.19G033500, Glyma.19G034500, Glyma.19G035200, Glyma.19G035600, Glyma.19G035700, Glyma.19G037000, Glyma.19G037600, Glyma.19G038300, Glyma.19G038400,
Glyma.19G039500, Glyma.19G040900, Glyma.19G041100, Glyma.19G041200, Glyma.19G041600, Glyma.19G041700, Glyma.19G041900, Glyma.19G042500, Glyma.19G044900, Glyma.19G045400, Glyma.19G045600, Glyma.19G045700, Glyma.19G046100, Glyma.19G046500, Glyma.19G047400, Glyma.19G049100, Glyma.19G049500, Glyma.19G050400, Glyma.19G051400, Glyma.19G051700, Glyma.19G053000, Glyma.19G055200, Glyma.19G055600, Glyma.19G055900, Glyma.19G057200,
Glyma.19G057900, Glyma.19G058100, Glyma.19G061200, Glyma.19G061700, Glyma.19G062700, Glyma.19G063400, Glyma.19G063600, Glyma.19G063800, Glyma.19G064500, Glyma.19G065200, Glyma.19G065300, Glyma.19G066200, Glyma.19G066300, Glyma.19G066600, Glyma.19G067600, Glyma.19G067800, Glyma.19G068300, Glyma.19G068900, Glyma.19G069200, Glyma.19G069700, Glyma.19G070000, Glyma.19G070900, Glyma.19G071000, Glyma.19G074700, Glyma.19G074800,
Glyma.19G074900, Glyma.19G076200, Glyma.19G076700, Glyma.19G077000, Glyma.19G077600, Glyma.19G077700, Glyma.19G078100, Glyma.19G078600, Glyma.19G078800, Glyma.19G079000, Glyma.19G079400, Glyma.19G080400, Glyma.19G081400, Glyma.19G081600, Glyma.19G081900, Glyma.19G082700, Glyma.19G082900, Glyma.19G083300, Glyma.19G083700, Glyma.19G084800, Glyma.19G085900, Glyma.19G086200, Glyma.19G088400, Glyma.19G088900, Glyma.19G089400,
Glyma.19G089700, Glyma.19G090500, Glyma.19G091000, Glyma.19G091500, Glyma.19G091700, Glyma.19G092600, Glyma.19G093500, Glyma.19G093700, Glyma.19G093900, Glyma.19G094000, Glyma.19G094400, Glyma.19G095000, Glyma.19G095200, Glyma.19G095400, Glyma.19G095800, Glyma.19G095900, Glyma.19G096400, Glyma.19G096500, Glyma.19G097100, Glyma.19G097600, Glyma.19G098800, Glyma.19G099100, Glyma.19G100000, Glyma.19G101200, Glyma.19G101700,
Glyma.19G102600, Glyma.19G103200, Glyma.19G103500, Glyma.19G103800, Glyma.19G104100, Glyma.19G104500, Glyma.19G104600, Glyma.19G104800, Glyma.19G105400, Glyma.19G105600, Glyma.19G105800, Glyma.19G106200, Glyma.19G106500, Glyma.19G106700, Glyma.19G108800, Glyma.19G109100, Glyma.19G109300, Glyma.19G109400, Glyma.19G110200, Glyma.19G110500, Glyma.19G110700, Glyma.19G111400, Glyma.19G111700, Glyma.19G112900, Glyma.19G113100,
Glyma.19G114100, Glyma.19G114600, Glyma.19G115700, Glyma.19G116800, Glyma.19G117100, Glyma.19G117200, Glyma.19G117500, Glyma.19G117700, Glyma.19G117900, Glyma.19G118000, Glyma.19G118500, Glyma.19G119300, Glyma.19G121600, Glyma.19G122300, Glyma.19G122600, Glyma.19G123000, Glyma.19G124100, Glyma.19G124300, Glyma.19G125400, Glyma.19G125900, Glyma.19G126900, Glyma.19G127600, Glyma.19G128100, Glyma.19G128500, Glyma.19G128800,
Glyma.19G128900, Glyma.19G129100, Glyma.19G129200, Glyma.19G129400, Glyma.19G129700, Glyma.19G130400, Glyma.19G131100, Glyma.19G132200, Glyma.19G132500, Glyma.19G132700, Glyma.19G133000, Glyma.19G134500, Glyma.19G134800, Glyma.19G135100, Glyma.19G135400, Glyma.19G136500, Glyma.19G137100, Glyma.19G137300, Glyma.19G137600, Glyma.19G138700, Glyma.19G141400, Glyma.19G141700, Glyma.19G143300, Glyma.19G145800, Glyma.19G146200,
Glyma.19G146700, Glyma.19G147000, Glyma.19G147200, Glyma.19G148400, Glyma.19G148700, Glyma.19G149100, Glyma.19G149500, Glyma.19G150000, Glyma.19G150400, Glyma.19G150700, Glyma.19G152000, Glyma.19G152300, Glyma.19G152800, Glyma.19G153300, Glyma.19G154200, Glyma.19G154500, Glyma.19G154700, Glyma.19G155100, Glyma.19G155200, Glyma.19G156000, Glyma.19G156100, Glyma.19G156700, Glyma.19G157000, Glyma.19G157300, Glyma.19G158100,
Glyma.19G159400, Glyma.19G160500, Glyma.19G161500, Glyma.19G161800, Glyma.19G162000, Glyma.19G162100, Glyma.19G163600, Glyma.19G164100, Glyma.19G164900, Glyma.19G165300, Glyma.19G165700, Glyma.19G166100, Glyma.19G166700, Glyma.19G166800, Glyma.19G166900, Glyma.19G168600, Glyma.19G169200, Glyma.19G169500, Glyma.19G170500, Glyma.19G170900, Glyma.19G171400, Glyma.19G172100, Glyma.19G173600, Glyma.19G174700, Glyma.19G176700,
Glyma.19G176800, Glyma.19G177000, Glyma.19G177500, Glyma.19G178500, Glyma.19G178800, Glyma.19G179300, Glyma.19G180900, Glyma.19G181000, Glyma.19G181900, Glyma.19G182800, Glyma.19G183400, Glyma.19G185200, Glyma.19G186200, Glyma.19G186600, Glyma.19G188100, Glyma.19G188300, Glyma.19G189100, Glyma.19G190000, Glyma.19G190400, Glyma.19G190600, Glyma.19G191100, Glyma.19G191600, Glyma.19G192300, Glyma.19G193800, Glyma.19G193900,
Glyma.19G194800, Glyma.19G194900, Glyma.19G195400, Glyma.19G195800, Glyma.19G195900, Glyma.19G197600, Glyma.19G197800, Glyma.19G198100, Glyma.19G199200, Glyma.19G199300, Glyma.19G199500, Glyma.19G199600, Glyma.19G200100, Glyma.19G200300, Glyma.19G200700, Glyma.19G201200, Glyma.19G203400, Glyma.19G203800, Glyma.19G204500, Glyma.19G204800, Glyma.19G205300, Glyma.19G205400, Glyma.19G206100, Glyma.19G206200, Glyma.19G207000,
Glyma.19G207200, Glyma.19G207900, Glyma.19G208000, Glyma.19G208600, Glyma.19G209300, Glyma.19G209500, Glyma.19G210100, Glyma.19G211900, Glyma.19G212500, Glyma.19G212700, Glyma.19G212900, Glyma.19G213000, Glyma.19G213700, Glyma.19G213800, Glyma.19G214900, Glyma.19G215000, Glyma.19G215100, Glyma.19G215400, Glyma.19G215700, Glyma.19G216600, Glyma.19G218500, Glyma.19G218700, Glyma.19G218900, Glyma.19G220000, Glyma.19G221400,
Glyma.19G221600, Glyma.19G222200, Glyma.19G223000, Glyma.19G223100, Glyma.19G225300, Glyma.19G225400, Glyma.19G226200, Glyma.19G227600, Glyma.19G227700, Glyma.19G228600, Glyma.19G229200, Glyma.19G230300, Glyma.19G232100, Glyma.19G232400, Glyma.19G232800, Glyma.19G233800, Glyma.19G234300, Glyma.19G234600, Glyma.19G235200, Glyma.19G235600, Glyma.19G236400, Glyma.19G236500, Glyma.19G237000, Glyma.19G237200, Glyma.19G237300,
Glyma.19G237700, Glyma.19G238100, Glyma.19G239000, Glyma.19G239500, Glyma.19G239600, Glyma.19G240200, Glyma.19G240300, Glyma.19G240800, Glyma.19G242400, Glyma.19G243100, Glyma.19G243200, Glyma.19G244900, Glyma.19G245500, Glyma.19G245700, Glyma.19G245800, Glyma.19G246000, Glyma.19G246500, Glyma.19G246700, Glyma.19G247000, Glyma.19G247800, Glyma.19G247900, Glyma.19G248400, Glyma.19G248700, Glyma.19G249000, Glyma.19G250500,
Glyma.19G251000, Glyma.19G251300, Glyma.19G252200, Glyma.19G252300, Glyma.19G252700, Glyma.19G254200, Glyma.19G254900, Glyma.19G255900, Glyma.19G256000, Glyma.19G256100, Glyma.19G256700, Glyma.19G256800, Glyma.19G257100, Glyma.19G257500, Glyma.19G258100, Glyma.19G259400, Glyma.19G260500, Glyma.19G260900, Glyma.19G261200, Glyma.19G261300, Glyma.19G262200, Glyma.19G263000, Glyma.19G263600, Glyma.19G264000, Glyma.20G000500,
Glyma.20G003600, Glyma.20G005000, Glyma.20G005400, Glyma.20G005500, Glyma.20G006900, Glyma.20G007400, Glyma.20G007800, Glyma.20G008200, Glyma.20G008800, Glyma.20G009000, Glyma.20G009100, Glyma.20G009400, Glyma.20G009500, Glyma.20G011200, Glyma.20G012100, Glyma.20G012800, Glyma.20G012900, Glyma.20G013000, Glyma.20G013200, Glyma.20G014300, Glyma.20G016000, Glyma.20G016400, Glyma.20G017300, Glyma.20G018400, Glyma.20G018800,
Glyma.20G019800, Glyma.20G020000, Glyma.20G020400, Glyma.20G020900, Glyma.20G021200, Glyma.20G021300, Glyma.20G021900, Glyma.20G022100, Glyma.20G022200, Glyma.20G022600, Glyma.20G023400, Glyma.20G023900, Glyma.20G024800, Glyma.20G025100, Glyma.20G025200, Glyma.20G025300, Glyma.20G026000, Glyma.20G026800, Glyma.20G027300, Glyma.20G027400, Glyma.20G027700, Glyma.20G030100, Glyma.20G031500, Glyma.20G032700, Glyma.20G032800,
Glyma.20G033600, Glyma.20G033900, Glyma.20G034100, Glyma.20G034200, Glyma.20G034600, Glyma.20G034800, Glyma.20G035400, Glyma.20G035700, Glyma.20G035800, Glyma.20G036500, Glyma.20G036900, Glyma.20G037000, Glyma.20G037600, Glyma.20G037700, Glyma.20G040600, Glyma.20G040700, Glyma.20G042800, Glyma.20G044200, Glyma.20G046600, Glyma.20G047200, Glyma.20G047500, Glyma.20G047700, Glyma.20G050200, Glyma.20G051200, Glyma.20G052300,
Glyma.20G052400, Glyma.20G052700, Glyma.20G054600, Glyma.20G055400, Glyma.20G055800, Glyma.20G057200, Glyma.20G057600, Glyma.20G058000, Glyma.20G059000, Glyma.20G059100, Glyma.20G060200, Glyma.20G060300, Glyma.20G063000, Glyma.20G064600, Glyma.20G064700, Glyma.20G065500, Glyma.20G067000, Glyma.20G067300, Glyma.20G067500, Glyma.20G067800, Glyma.20G070600, Glyma.20G072700, Glyma.20G074600, Glyma.20G077300, Glyma.20G079400,
Glyma.20G080300, Glyma.20G080400, Glyma.20G080500, Glyma.20G081600, Glyma.20G082500, Glyma.20G082700, Glyma.20G082900, Glyma.20G083000, Glyma.20G084100, Glyma.20G085100, Glyma.20G086800, Glyma.20G089700, Glyma.20G090500, Glyma.20G091500, Glyma.20G092400, Glyma.20G093000, Glyma.20G093400, Glyma.20G093500, Glyma.20G093600, Glyma.20G095800, Glyma.20G097100, Glyma.20G099200, Glyma.20G099700, Glyma.20G099800, Glyma.20G100000,
Glyma.20G100500, Glyma.20G101400, Glyma.20G103000, Glyma.20G103400, Glyma.20G103700, Glyma.20G104200, Glyma.20G106900, Glyma.20G109400, Glyma.20G109600, Glyma.20G111500, Glyma.20G111700, Glyma.20G111800, Glyma.20G114000, Glyma.20G115200, Glyma.20G116000, Glyma.20G116900, Glyma.20G117200, Glyma.20G117400, Glyma.20G117700, Glyma.20G117800, Glyma.20G118100, Glyma.20G118900, Glyma.20G119100, Glyma.20G120400, Glyma.20G120500,
Glyma.20G121100, Glyma.20G121200, Glyma.20G121300, Glyma.20G123800, Glyma.20G128100, Glyma.20G130400, Glyma.20G131000, Glyma.20G131500, Glyma.20G131900, Glyma.20G132400, Glyma.20G132700, Glyma.20G132800, Glyma.20G133500, Glyma.20G133900, Glyma.20G134800, Glyma.20G135200, Glyma.20G136800, Glyma.20G139200, Glyma.20G139300, Glyma.20G139500, Glyma.20G140700, Glyma.20G140900, Glyma.20G141000, Glyma.20G141700, Glyma.20G142200,
Glyma.20G143200, Glyma.20G143600, Glyma.20G143800, Glyma.20G144200, Glyma.20G145500, Glyma.20G146000, Glyma.20G146900, Glyma.20G147300, Glyma.20G147600, Glyma.20G148100, Glyma.20G149200, Glyma.20G152100, Glyma.20G152200, Glyma.20G152800, Glyma.20G153000, Glyma.20G153100, Glyma.20G156000, Glyma.20G156300, Glyma.20G157000, Glyma.20G159700, Glyma.20G161300, Glyma.20G162000, Glyma.20G162100, Glyma.20G162300, Glyma.20G163200,
Glyma.20G164000, Glyma.20G164400, Glyma.20G164500, Glyma.20G165200, Glyma.20G165500, Glyma.20G166400, Glyma.20G166500, Glyma.20G166600, Glyma.20G167200, Glyma.20G170000, Glyma.20G170200, Glyma.20G170400, Glyma.20G171800, Glyma.20G173200, Glyma.20G173700, Glyma.20G174700, Glyma.20G176000, Glyma.20G177100, Glyma.20G177900, Glyma.20G178000, Glyma.20G178400, Glyma.20G178800, Glyma.20G179400, Glyma.20G179700, Glyma.20G179800,
Glyma.20G181000, Glyma.20G182100, Glyma.20G183100, Glyma.20G183500, Glyma.20G184600, Glyma.20G187300, Glyma.20G187800, Glyma.20G189900, Glyma.20G190200, Glyma.20G191500, Glyma.20G192800, Glyma.20G196200, Glyma.20G197500, Glyma.20G197700, Glyma.20G198200, Glyma.20G199000, Glyma.20G199900, Glyma.20G200300, Glyma.20G200400, Glyma.20G201900, Glyma.20G203400, Glyma.20G204100, Glyma.20G205500, Glyma.20G206700, Glyma.20G207800,
Glyma.20G208100, Glyma.20G208900, Glyma.20G209800, Glyma.20G210500, Glyma.20G210600, Glyma.20G211000, Glyma.20G211800, Glyma.20G211900, Glyma.20G212200, Glyma.20G212400, Glyma.20G212600, Glyma.20G213600, Glyma.20G214000, Glyma.20G214500, Glyma.20G215200, Glyma.20G215500, Glyma.20G216000, Glyma.20G216700, Glyma.20G217200, Glyma.20G217400, Glyma.20G218700, Glyma.20G219700, Glyma.20G220200, Glyma.20G220300, Glyma.20G220400,
Glyma.20G221000, Glyma.20G222600, Glyma.20G222700, Glyma.20G223200, Glyma.20G223700, Glyma.20G224800, Glyma.20G225000, Glyma.20G225400, Glyma.20G225500, Glyma.20G225900, Glyma.20G227000, Glyma.20G227600, Glyma.20G228200, Glyma.20G228800, Glyma.20G228900, Glyma.20G229300, Glyma.20G230400, Glyma.20G231900, Glyma.20G232100, Glyma.20G232900, Glyma.20G233100, Glyma.20G234000, Glyma.20G234200, Glyma.20G236100, Glyma.20G236400,
Glyma.20G237100, Glyma.20G237400, Glyma.20G238300, Glyma.20G238500, Glyma.20G238800, Glyma.20G239800, Glyma.20G239900, Glyma.20G240800, Glyma.20G240900, Glyma.20G241200, Glyma.20G241400, Glyma.20G242500, Glyma.20G242700, Glyma.20G242900, Glyma.20G243300, Glyma.20G244400, Glyma.20G244500, Glyma.20G244800, Glyma.20G245200, Glyma.20G245800, Glyma.20G247000, Glyma.20G248100, Glyma.20G250000, Glyma.20G250200, Glyma.U001100,
Glyma.U001700, Glyma.U001900, Glyma.U002300, Glyma.U002500, Glyma.U002600, Glyma.U007900, Glyma.U008400, Glyma.U010500, Glyma.U011400, Glyma.U011600, Glyma.U011700, Glyma.U016500, Glyma.U017600, Glyma.U018100, Glyma.U019700, Glyma.U020900, Glyma.U024500, Glyma.U025900, Glyma.U026100, Glyma.U026200, Glyma.U027600, Glyma.U027700, Glyma.U027800, Glyma.U028000, Glyma.U028300,
Glyma.U028400, Glyma.U029600, Glyma.U030100, Glyma.U031000, Glyma.U031600, Glyma.U032800, Glyma.U033200, Glyma.U033700, Glyma.U034500, Glyma.U034800, Glyma.U035500, Glyma.U037200, Glyma.U039100, Glyma.U041000, Glyma.U041100, Glyma.U042100, Glyma.U042300, Glyma.U042400, Glyma.U042500, Glyma.U043500, Glyma.U044100

Regulon: Glyma.02G062700 targets
